One subsystem of EMBL GEMs Pseudooceanicola atlanticus 22II s11g, a genome-scale metabolic model of Pseudooceanicola atlanticus 22II s11g: 3 reactions and 4 genes.
The model file names no subsystems; reactions are grouped by the subsystem or pathway that their identifiers have in BiGG, VMH, KEGG or MetaCyc, so a group may be only a fragment of its pathway.

- FMN + H2O -> Phosphate + Riboflavin in the cytosol. ACP1 FMN (EC 3.1.3.2), encoded by surE.
- GTP + 3 H2O -> Formate + 2 H+ + Diphosphate + 2 5 Diamino 6 hydroxy 4 5 phosphoribosylamino pyrimidine in the cytosol. GTP cyclohydrolase II, encoded by ribA or ribB.
- H+ + H2O + 2 5 Diamino 6 hydroxy 4 5 phosphoribosylamino pyrimidine -> 5-Amino-6-(5'-phosphoribosylamino)uracil + Ammonium in the cytosol. Diaminohydroxyphosphoribosylaminopyrimidine deaminase, encoded by ribD.

Subsystem: Riboflavin metabolism